A KEGG organism pathway
Organism: Tahibacter amnicola (Prokaryotes > Bacteria > other Gammaproteobacteria > Tahibacter)
Projected from a reference pathway through KEGG orthologs, so not all of it need apply to this organism.

[Genes]
dnaQ (N4264_08305): DNA polymerase III subunit epsilon [K02342; EC 2.7.7.7]
dnaE (N4264_18925): DNA polymerase III subunit alpha [K02337; EC 2.7.7.7]
dnaX (N4264_08375): DNA polymerase III subunit gamma/tau [K02343; EC 2.7.7.7]
holB (N4264_08485): DNA polymerase III subunit delta' [K02341; EC 2.7.7.7]
holA (N4264_09910): DNA polymerase III subunit delta [K02340; EC 2.7.7.7]
N4264_24835: DNA polymerase III subunit chi [K02339; EC 2.7.7.7]
dnaN (N4264_01885): DNA polymerase III subunit beta [K02338; EC 2.7.7.7]
N4264_09505: replicative DNA helicase [K02314; EC 5.6.2.3]
dnaG (N4264_00860): DNA primase [K02316; EC 2.7.7.101]
ssb (N4264_20790): single-stranded DNA-binding protein [K03111]
rnhA (N4264_08300): ribonuclease HI [K03469; EC 3.1.26.4]
rnhB (N4264_18920): ribonuclease HII [K03470; EC 3.1.26.4]
polA (N4264_03305): DNA polymerase I [K02335; EC 2.7.7.7]
ligA (N4264_18515): NAD-dependent DNA ligase LigA [K01972; EC 6.5.1.2]

This pathway is DNA replication - Tahibacter amnicola.
KEGG pathway tamn03030
Class: Genetic Information Processing > Replication and repair
